AGORA2 Myroides odoratimimus PR63039: Vitamin B6 metabolism
Organism: Myroides odoratimimus PR63039
12 reactions and 9 genes.
Reactions are grouped by the subsystem they have in other AGORA2 strains.

- D-Erythrose 4-phosphate + H2O + NAD+ <=> 4-Phospho-D-erythronate + 2 H+ + NADH in the cytoplasm. Erythrose 4-phosphate dehydrogenase (EC 1.2.1.72), encoded by Myroides_odoratimimus_PR63039__.RAST.CDS.2218 or Myroides_odoratimimus_PR63039__.RAST.CDS.1994 or Myroides_odoratimimus_PR63039__.RAST.CDS.2528.
- 3-Amino-2-oxopropyl phosphate + 1-deoxy-D-xylulose 5-phosphate => 2 H2O + H+ + Pyridoxine 5-phosphate + phosphate in the cytoplasm. pyridoxine 5-phosphate synthase (EC 2.6.99.2), encoded by Myroides_odoratimimus_PR63039__.RAST.CDS.1651.
- O2 + Pyridoxine 5-phosphate => Hydrogen peroxide + Pyridoxal 5-phosphate in the cytoplasm. Pyridoxine 5-Phosphate Oxidase (EC 1.4.3.5), encoded by Myroides_odoratimimus_PR63039__.RAST.CDS.3561.
- NAD+ + Pyridoxine 5-phosphate => H+ + NADH + Pyridoxal 5-phosphate in the cytoplasm. pyridoxine 5-phosphate oxidase (anaerboic (EC 1.4.3.5), no gene assigned.
- Glyceraldehyde 3-phosphate + L-glutamine + D-ribulose 5-phosphate(2-) => L-glutamate + 3 H2O + H+ + phosphate + Pyridoxal 5-phosphate in the cytoplasm. Pyridoxine biosynthesis glutamine amidotransferase (EC 2.4.2.-), no gene assigned.
- L-glutamate + 2-Oxo-3-hydroxy-4-phosphobutanoate <=> 2-Oxoglutarate + O-Phospho-4-hydroxy-L-threonine in the cytoplasm. O-Phospho-4-hydroxy-L-threonine:2-oxoglutarate aminotransferase (EC 2.6.1.52), encoded by Myroides_odoratimimus_PR63039__.RAST.CDS.2032.
- H2O + O-Phospho-4-hydroxy-L-threonine => 4-Hydroxy-L-threonine + phosphate in the cytoplasm. 4-Hydroxy-L-threonine synthase (EC 4.2.3.1), encoded by Myroides_odoratimimus_PR63039__.RAST.CDS.2626.
- NAD+ + O-Phospho-4-hydroxy-L-threonine <=> 2-Amino-3-oxo-4-phosphonooxybutyrate + H+ + NADH in the cytoplasm. NAD-dependent threonine 4-phosphate dehydrogenase (EC 1.1.1.262), encoded by Myroides_odoratimimus_PR63039__.RAST.CDS.1312.
- ATP + Pyridoxamine => ADP + H+ + Pyridoxamine 5-phosphate in the cytoplasm. Pyridoxamine Kinase (EC 2.7.1.35), encoded by Myroides_odoratimimus_PR63039__.RAST.CDS.2252.
- H2O + O2 + Pyridoxamine 5-phosphate => Hydrogen peroxide + Ammonium + Pyridoxal 5-phosphate in the cytoplasm. Pyridoxamine 5-Phosphate Oxidase (EC 1.4.3.5), encoded by Myroides_odoratimimus_PR63039__.RAST.CDS.3561.
- ATP + Pyridoxal => ADP + H+ + Pyridoxal 5-phosphate in the cytoplasm. Pyridoxal Kinase (EC 2.7.1.35), encoded by Myroides_odoratimimus_PR63039__.RAST.CDS.2252.
- ATP + Pyridoxine => ADP + H+ + Pyridoxine 5-phosphate in the cytoplasm. Pyridoxine Kinase (EC 2.7.1.35), encoded by Myroides_odoratimimus_PR63039__.RAST.CDS.2252.

Genes: Myroides_odoratimimus_PR63039__.RAST.CDS.2626, Myroides_odoratimimus_PR63039__.RAST.CDS.2218, Myroides_odoratimimus_PR63039__.RAST.CDS.1994, Myroides_odoratimimus_PR63039__.RAST.CDS.2528, Myroides_odoratimimus_PR63039__.RAST.CDS.2032, Myroides_odoratimimus_PR63039__.RAST.CDS.3561, Myroides_odoratimimus_PR63039__.RAST.CDS.1651, Myroides_odoratimimus_PR63039__.RAST.CDS.1312, Myroides_odoratimimus_PR63039__.RAST.CDS.2252